Phosphatidylglycerol biosynthesis in Marinomonas alcarazii

Class: Phospholipid metabolism. Proteins placed by automatic annotation (unreviewed entries).

Sub-pathway: phosphatidylglycerol from CDP-diacylglycerol
Step 2 of 2: phosphatidylglycerophosphatase (EC 3.1.3.27). Genes: DFP75_10829 (A0A318USL8)
  a 1,2-diacyl-sn-glycero-3-phospho-(1'-sn-glycero-3'-phosphate) + H2O = a 1,2-diacyl-sn-glycero-3-phospho-(1'-sn-glycerol) + phosphate [RHEA:33751]
